Yersinia similis SCPM-O-B-14837 (R104)

Carbohydrate-active enzymes of this genome, by CAZy family (locus or protein name [GenBank protein]).
Taxonomy ID: 367190
Lineage: cellular organisms; Bacteria; Pseudomonadati; Pseudomonadota; Gammaproteobacteria; Enterobacterales; Yersiniaceae; Yersinia; Yersinia pseudotuberculosis complex
Glycoside Hydrolases (GH) in 35 proteins; GlycosylTransferases (GT) in 36 proteins; Polysaccharide Lyases (PL) in 7 proteins; Carbohydrate Esterases (CE) in 7 proteins; Auxiliary Activitys (AA) in 2 proteins; Carbohydrate-Binding Modules (CBM) in 11 proteins

GH1
  ACIOG6_15015 [XKE19234.1]
GH2
  ACIOG6_10135 [XKE22034.1]
GH3
  ACIOG6_05785 [XKE21293.1]
  ACIOG6_17970 [XKE19743.1]
  ACIOG6_09965 (NagZ) [XKE22004.1]
GH4
  ACIOG6_01075 [XKE20472.1]
GH5
  ACIOG6_16865 [XKE19557.1]
GH8
  ACIOG6_00535 (BcsZ) [XKE20381.1]
GH13
  ACIOG6_18615 (TreC) [XKE19860.1]
  ACIOG6_00075 [XKE20300.1]
GH18+CBM12
  ACIOG6_17460 [XKE19657.1]
GH20
  ACIOG6_06170 [XKE21357.1]
GH23
  ACIOG6_03350 (SltY) [XKE20864.1]
  ACIOG6_16070 (MltC) [XKE19420.1]
  ACIOG6_10525 [XKE22104.1]
  ACIOG6_07780 (MltF) [XKE21628.1]
GH23+CBM50+CBM50
  ACIOG6_07185 (MltD) [XKE21521.1]
GH28
  ACIOG6_19955 [XKE20089.1]
GH31
  ACIOG6_15595 [XKE19335.1]
GH42
  ACIOG6_15615 [XKE19339.1]
GH53
  ACIOG6_15620 [XKE19340.1]
GH73
  ACIOG6_13220 (FlgJ) [XKE18910.1]
GH77
  ACIOG6_00875 (MalQ) [XKE20434.1]
GH94
  ACIOG6_18000 [XKE19749.1]
GH102
  ACIOG6_06870 (MltA) [XKE21470.1]
GH103
  ACIOG6_08785 (MltB) [XKE21799.1]
GH105
  ACIOG6_06550 [XKE21418.1]
GH130
  ACIOG6_09650 [XKE21954.1]
GH154
  ACIOG6_15570 [XKE19330.1]
GH192
  ACIOG6_18010 [XKE19751.1]
GHnc
  ACIOG6_16240 [XKE19450.1]
GT1
  ACIOG6_12405 [XKE18773.1]
GT2
  ACIOG6_01180 [XKE20493.1]
  ACIOG6_20625 [XKE20195.1]
  ACIOG6_12415 [XKE18775.1]
  ACIOG6_09750 (MdoH) [XKE21967.1]
  ACIOG6_12575 (PgaC) [XKE18804.1]
  ACIOG6_05545 [XKE21253.1]
  ACIOG6_05485 [XKE21245.1]
  ACIOG6_10605 (ArnC) [XKE22117.1]
GT4
  ACIOG6_05560 [XKE21256.1]
GT5
  ACIOG6_00825 (GlgA) [XKE22350.1]
GT9
  ACIOG6_03155 (RfaQ) [XKE20835.1]
  ACIOG6_20610 (RfaF) [XKE20192.1]
  ACIOG6_01175 [XKE20492.1]
  ACIOG6_20615 (RfaC) [XKE20193.1]
GT11
  ACIOG6_05490 [XKE21246.1]
GT19
  ACIOG6_07045 (LpxB) [XKE21502.1]
GT25
  ACIOG6_14400 [XKE19122.1]
GT26
  ACIOG6_19875 (WecG) [XKE20074.1]
GT28
  ACIOG6_03835 (MurG) [XKE20954.1]
GT30
  ACIOG6_20620 (WaaA) [XKE20194.1]
GT35
  ACIOG6_00830 (GlgP) [XKE20427.1]
  ACIOG6_00870 (MalP) [XKE20433.1]
GT41
  ACIOG6_04855 [XKE21128.1]
GT51
  ACIOG6_05855 (PbpC) [XKE21305.1]
  ACIOG6_00965 (MrcA) [XKE20451.1]
  ACIOG6_04095 (MrcB) [XKE20998.1]
  ACIOG6_18420 (MtgA) [XKE19823.1]
GT56
  ACIOG6_19885 [XKE20076.1]
GT60
  ACIOG6_08820 [XKE21805.1]
GT83
  ACIOG6_10620 (ArnT) [XKE22120.1]
GT108
  ACIOG6_09655 [XKE21955.1]
GT119
  ACIOG6_03830 (FtsW) [XKE20953.1]
  ACIOG6_06005 (MrdB) [XKE21331.1]
GT120
  ACIOG6_19880 (WzyE) [XKE20075.1]
GT121
  ACIOG6_03160 [XKE20836.1]
PL2
  ACIOG6_00550 [XKE20384.1]
  ACIOG6_10465 [XKE22094.1]
PL8
  ACIOG6_06605 [XKE21429.1]
PL17
  ACIOG6_02695 [XKE20754.1]
PL22
  ACIOG6_10415 (OgL) [XKE22084.1]
PL38
  ACIOG6_02700 [XKE20755.1]
  ACIOG6_02725 [XKE22143.1]
CE4
  ACIOG6_07220 (PuuE) [XKE21527.1]
CE4+GH153
  ACIOG6_12580 (PgaB) [XKE18805.1]
CE8
  ACIOG6_03205 [XKE20841.1]
CE9
  ACIOG6_06560 (NagA) [XKE21420.1]
  ACIOG6_18250 (fragment) [XKE19792.1]
  ACIOG6_06145 (NagA) [XKE21352.1]
CE11
  ACIOG6_03865 (LpxC) [XKE22156.1]
AA10
  ACIOG6_04950 [XKE21147.1]
AA10+CBM12
  ACIOG6_17465 [XKE19658.1]
CBM6
  ACIOG6_07945 [XKE21658.1]
CBM12
  ACIOG6_01970 [XKE20625.1]
CBM34+GH13
  ACIOG6_05060 (MalZ) [XKE21168.1]
CBM48+GH13
  ACIOG6_00810 (GlgB) [XKE20424.1]
  ACIOG6_00815 (GlgX) [XKE20425.1]
CBM50
  ACIOG6_04285 (NlpD) [XKE21031.1]
  ACIOG6_12085 (MepM) [XKE18713.1]
CBM50+CBM50
  ACIOG6_02335 (AmiB) [XKE20686.1]